Pentose and glucuronate interconversion in Bacillus safensis

Class: Carbohydrate metabolism. Proteins placed by automatic annotation (unreviewed entries).

Member: mannonate dehydratase (EC 4.2.1.8). Genes: uxuA (FX981_01142, A0A5C0WGF1)
  D-mannonate = 2-dehydro-3-deoxy-D-gluconate + H2O [RHEA:20097]
Member: glucuronate isomerase (EC 5.3.1.12). Genes: uxaC_1 (FX981_01138, A0A5C0WE72), uxaC_2 (FX981_02290, A0A5C0WJL8)
  aldehydo-D-galacturonate = keto-D-tagaturonate [RHEA:27702]
  D-glucuronate = D-fructuronate [RHEA:13049]
